Gut microbiome atlas model msp_0942: Pentose phosphate pathway
Organism: Coriobacteriia bacterium CIM:MAG 1296 1 (metagenomic species pangenome msp_0942)
11 reactions.
The model file names no subsystems; reactions are grouped by the subsystem or pathway that their identifiers have in BiGG, VMH, KEGG or MetaCyc, so a group may be only a fragment of its pathway.

- ATP + D-Ribose => ADP + ribose-5-phosphate in the cytosol. ATP:D-ribose 5-phosphotransferase (EC 2.7.1.15), no gene assigned.
- ATP + ribose-5-phosphate => AMP + PRPP in the cytosol. ATP:D-ribose-5-phosphate pyrophosphotransferase (EC 2.7.6.1), no gene assigned.
- ribose-5-phosphate <=> D-Ribulose5-phosphate in the cytosol. D-Ribose-5-phosphate ketol-isomerase (EC 5.3.1.6), no gene assigned.
- D-Ribulose5-phosphate <=> D-Xylulose5-phosphate in the cytosol. D-Ribulose-5-phosphate 3-epimerase (EC 5.1.3.1), no gene assigned.
- Phosphate + H+ + D-Xylulose5-phosphate => H2O + Glyceraldehyde3-phosphate + Acetylphosphate in the cytosol. D-Xylulose 5-phosphate D-glyceraldehyde-3-phosphate-lyase (EC 4.1.2.9), no gene assigned.
- Glyceraldehyde3-phosphate + Sedoheptulose7-phosphate => ribose-5-phosphate + D-Xylulose5-phosphate in the cytosol. Sedoheptulose-7-phosphate:D-glyceraldehyde-3-phosphate (EC 2.2.1.1), no gene assigned.
- Ribose 1-phosphate <=> ribose-5-phosphate in the cytosol. D-Ribose 1,5-phosphomutase (EC 5.4.2.2, 5.4.2.7), no gene assigned.
- Glyceraldehyde3-phosphate + Sedoheptulose7-phosphate <=> D-fructose-6-phosphate + D-Erythrose4-phosphate in the cytosol. Sedoheptulose-7-phosphate:D-glyceraldehyde-3-phosphate (EC 2.2.1.2), no gene assigned.
- H2O + Gluconolactone => H+ + GLCN in the cytosol. D-Glucono-1,5-lactone lactonohydrolase (EC 3.1.1.17), no gene assigned.
- H2O + D-Glyceraldehyde + Oxidizedferredoxin <=> H+ + Glycerate + Reducedferredoxin in the cytosol. glyceraldehyde ferredoxin oxidoreductase (EC 1.2.7.5), no gene assigned.
- ATP + Glycerate => ADP + 2-Phospho-D-glycerate in the cytosol. glycerate kinase (EC 2.7.1.31), no gene assigned.